Riboflavin/FAD biosynthesis in Cruoricaptor ignavus M1214

Genome GCF_014961145.1 (Bacteroidota); 7 of 12 orthologous groups present.

- ribA, GTP cyclohydrolase II (COG0807; EC 3.5.4.25): IMZ16_RS03490 (WP_073180703.1, 196 aa), IMZ16_RS04530 (WP_193440672.1, 373 aa)
- RibD1, Diaminohydroxyphosphoribosylaminopyrimidine deaminase (COG0117; EC 3.5.4.26): IMZ16_RS08730 (WP_227411503.1, 339 aa)
- RibD2, 5-amino-6-(5-phosphoribosylamino)uracil reductase (COG1985; EC 1.1.1.193): IMZ16_RS08730 (WP_227411503.1, 339 aa)
- RibB, 3,4-dihydroxy-2-butanone 4-phosphate synthase (COG0108; EC 4.1.99.12): IMZ16_RS04530 (WP_193440672.1, 373 aa)
- RibE, 6,7-dimethyl-8-ribityllumazine synthase (COG0054; EC 2.5.1.78): IMZ16_RS06820 (WP_193439417.1, 171 aa)
- RibC, Riboflavin synthase (COG0307; EC 2.5.1.9): IMZ16_RS08150 (WP_193439634.1, 196 aa)
- RibF1, FAD synthase (COG0196; EC 2.7.7.2): IMZ16_RS10115 (WP_193439934.1, 308 aa)
Not found in this genome: gch3 (COG2429), ArfB (COG1402), RibCA (COG1731), RifK (COG1339), RibL (COG0615)
